Organism: Beta vulgaris subsp. vulgaris
Source: MapMan bin assignment (MapMan store resource 534)

Component (4):
bv4_070970_rcky, bv3_068460_krzm, bv6_137220_tjat, bv5_125100_aycw

Component (6):
bv1_016340_zfif, bv3_063290_dpra, bv4_074050_fchq, bv5_100510_ttjr, bv5_122970_kmfq, bv7_172940_ttsp

MapMan bin: Cytoskeleton organisation > microtubular network > alpha-beta-Tubulin heterodimer
Identifier: 20.1.1
Parent bin: Cytoskeleton organisation > microtubular network
Child terms with annotated genes: Cytoskeleton organisation > microtubular network > alpha-beta-Tubulin heterodimer > component alpha-Tubulin (4); Cytoskeleton organisation > microtubular network > alpha-beta-Tubulin heterodimer > component beta-Tubulin (6)
